8128 (GEMsforTrophicLevels): Beta oxidation of unsaturated fatty acids (n-9) (peroxisomal)
Organism: Oreochromis niloticus
38 reactions and 9 genes.

1. Acyl Coenzyme A Oxidase (HMR_3326), EC 1.3.3.6
   hexacosenoyl-CoA + O2 -> H2O2 + trans,cis-2,17-hexacosadienoyl-CoA  (peroxisome)
   Genes: acox3 or acox1

2. Enoyl Coenzyme A Hydratase (HMR_3327), EC 4.2.1.17
   H2O + trans,cis-2,17-hexacosadienoyl-CoA -> 3(S)-hydroxy-hexacosenoyl-CoA  (peroxisome)
   Genes: (hadhab or hadhaa) and eci2 and eci1 and ehhadh

3. 3-Hydroxyacyl Coenzyme A Dehydrogenase (HMR_3328), EC 1.1.1.35, 1.1.1.211
   3(S)-hydroxy-hexacosenoyl-CoA + NAD+ -> 3-oxo-hexacosenoyl-CoA + H+ + NADH  (peroxisome)
   Genes: hsd17b4 and ehhadh

4. Acetyl Coenzyme A C-Acyltransferase (HMR_3329), EC 2.3.1.16
   3-oxo-hexacosenoyl-CoA + CoA -> (15Z)-tetracosenoyl-CoA + acetyl-CoA  (peroxisome)
   Genes: myo5b

5. Acyl Coenzyme A Oxidase (HMR_3330), EC 1.3.3.6
   (15Z)-tetracosenoyl-CoA + O2 -> H2O2 + trans,cis-2,15-tetracosadienoyl-CoA  (peroxisome)
   Genes: acox3 or acox1

6. Enoyl Coenzyme A Hydratase (HMR_3331), EC 4.2.1.17
   H2O + trans,cis-2,15-tetracosadienoyl-CoA -> 3(S)-hydroxy-cis-15-tetracosaenoyl-CoA  (peroxisome)
   Genes: (hadhab or hadhaa) and eci2 and eci1 and ehhadh

7. 3-Hydroxyacyl Coenzyme A Dehydrogenase (HMR_3332), EC 1.1.1.35, 1.1.1.211
   3(S)-hydroxy-cis-15-tetracosaenoyl-CoA + NAD+ -> 3-oxo-cis-15-tetracosaenoyl-CoA + H+ + NADH  (peroxisome)
   Genes: hsd17b4 and ehhadh

8. Acetyl Coenzyme A C-Acyltransferase (HMR_3333), EC 2.3.1.16
   3-oxo-cis-15-tetracosaenoyl-CoA + CoA -> (13Z)-docosenoyl-CoA + acetyl-CoA  (peroxisome)
   Genes: myo5b

9. Acyl Coenzyme A Oxidase (HMR_3334), EC 1.3.3.6
   (13Z)-docosenoyl-CoA + O2 -> H2O2 + trans,cis-2,13-docosadienoyl-CoA  (peroxisome)
   Genes: acox3 or acox1

10. Enoyl Coenzyme A Hydratase (HMR_3335), EC 4.2.1.17
   H2O + trans,cis-2,13-docosadienoyl-CoA -> 3(S)-hydroxy-13-cis-docosenoyl-CoA  (peroxisome)
   Genes: (hadhab or hadhaa) and eci2 and eci1 and ehhadh

11. 3-Hydroxyacyl Coenzyme A Dehydrogenase (HMR_3336), EC 1.1.1.35, 1.1.1.211
   3(S)-hydroxy-13-cis-docosenoyl-CoA + NAD+ -> 3-oxo-13cis-docosenoyl-CoA + H+ + NADH  (peroxisome)
   Genes: hsd17b4 and ehhadh

12. Acetyl Coenzyme A C-Acyltransferase (HMR_3337), EC 2.3.1.16
   3-oxo-13cis-docosenoyl-CoA + CoA -> (11Z)-eicosenoyl-CoA + acetyl-CoA  (peroxisome)
   Genes: myo5b

13. Acyl Coenzyme A Oxidase (HMR_3338), EC 1.3.3.6
   (11Z)-eicosenoyl-CoA + O2 -> H2O2 + trans,cis-2,11-eicosadienoyl-CoA  (peroxisome)
   Genes: acox3 or acox1

14. Enoyl Coenzyme A Hydratase (HMR_3339), EC 4.2.1.17
   H2O + trans,cis-2,11-eicosadienoyl-CoA -> 3(S)-hydroxy-11-cis-eicosenoyl-CoA  (peroxisome)
   Genes: (hadhab or hadhaa) and eci2 and eci1 and ehhadh

15. 3-Hydroxyacyl Coenzyme A Dehydrogenase (HMR_3340), EC 1.1.1.35, 1.1.1.211
   3(S)-hydroxy-11-cis-eicosenoyl-CoA + NAD+ -> 3-oxo-11-cis-eicosenoyl-CoA + H+ + NADH  (peroxisome)
   Genes: hsd17b4 and ehhadh

16. Acetyl Coenzyme A C-Acyltransferase (HMR_3341), EC 2.3.1.16
   3-oxo-11-cis-eicosenoyl-CoA + CoA -> acetyl-CoA + oleoyl-CoA  (peroxisome)
   Genes: myo5b

17. Acyl Coenzyme A Oxidase (HMR_3342), EC 1.3.3.6
   O2 + oleoyl-CoA -> H2O2 + trans,cis-octadeca-2,9-dienoyl-CoA  (peroxisome)
   Genes: acox3 or acox1

18. Enoyl Coenzyme A Hydratase (HMR_3343), EC 4.2.1.17
   H2O + trans,cis-octadeca-2,9-dienoyl-CoA -> (S)-3-hydroxyoleyleoyl-CoA  (peroxisome)
   Genes: (hadhab or hadhaa) and eci2 and eci1 and ehhadh

19. 3-Hydroxyacyl Coenzyme A Dehydrogenase (HMR_3344), EC 1.1.1.35, 1.1.1.211
   (S)-3-hydroxyoleyleoyl-CoA + NAD+ -> 3-oxooleoyl-CoA + H+ + NADH  (peroxisome)
   Genes: hsd17b4 and ehhadh

20. Acetyl Coenzyme A C-Acyltransferase (HMR_3345), EC 2.3.1.16
   3-oxooleoyl-CoA + CoA -> 7-hexadecenoyl-CoA + acetyl-CoA  (peroxisome)
   Genes: myo5b

21. Acyl Coenzyme A Oxidase (HMR_3346), EC 1.3.3.6
   7-hexadecenoyl-CoA + O2 -> H2O2 + trans,cis-hexadeca-2,7-dienoyl-CoA  (peroxisome)
   Genes: acox3 or acox1
   Evidence: PMID 1047780, 8973539, 11135616

22. Enoyl Coenzyme A Hydratase (HMR_3347), EC 4.2.1.17
   H2O + trans,cis-hexadeca-2,7-dienoyl-CoA -> (S)-3-hydroxy-7-hexadecenoyl-CoA  (peroxisome)
   Genes: (hadhab or hadhaa) and eci2 and eci1 and ehhadh
   Evidence: PMID 9920399, 10407780, 9568246, 7923814

23. 3-Hydroxyacyl Coenzyme A Dehydrogenase (HMR_3348), EC 1.1.1.35, 1.1.1.211
   (S)-3-hydroxy-7-hexadecenoyl-CoA + NAD+ -> 3-oxo-7-hexadecenoyl-CoA + H+ + NADH  (peroxisome)
   Genes: hsd17b4 and ehhadh
   Evidence: PMID 7923814, 8319713, 11427448, 9920399

24. Acetyl Coenzyme A C-Acyltransferase (HMR_3349), EC 2.3.1.16
   3-oxo-7-hexadecenoyl-CoA + CoA -> 5-tetradecenoyl-CoA + acetyl-CoA  (peroxisome)
   Genes: myo5b
   Evidence: PMID 7923814, 9920399, 9568246

25. Acyl Coenzyme A Oxidase (HMR_3350), EC 1.3.3.6
   5-tetradecenoyl-CoA + O2 -> H2O2 + trans,cis-myristo-2,5-dienoyl-CoA  (peroxisome)
   Genes: acox3 or acox1
   Evidence: PMID 1047780, 8973539, 11135616

26. Enoyl Coenzyme A Hydratase (HMR_3351), EC 4.2.1.17
   H2O + trans,cis-myristo-2,5-dienoyl-CoA -> cis-(3S)-hydroxytetradec-5-enoyl-CoA  (peroxisome)
   Genes: (hadhab or hadhaa) and eci2 and eci1 and ehhadh
   Evidence: PMID 9568246, 7923814, 9920399, 10407780

27. 3-Hydroxyacyl Coenzyme A Dehydrogenase (HMR_3352), EC 1.1.1.35, 1.1.1.211
   cis-(3S)-hydroxytetradec-5-enoyl-CoA + NAD+ -> 3-oxomyrist-5-enoyl-CoA + H+ + NADH  (peroxisome)
   Genes: hsd17b4 and ehhadh
   Evidence: PMID 8319713, 11427448, 9920399, 7923814

28. Acetyl Coenzyme A C-Acyltransferase (HMR_3353), EC 2.3.1.16
   3-oxomyrist-5-enoyl-CoA + CoA -> (3Z)-dodecenoyl-CoA + acetyl-CoA  (peroxisome)
   Genes: myo5b
   Evidence: PMID 9920399, 9568246, 7923814

29. HMR_3355, EC 5.3.3.8
   (2E)-dodecenoyl-CoA <-> (3Z)-dodecenoyl-CoA  (peroxisome)
   Genes: (hadhab or hadhaa) and eci2 and eci1 and ehhadh
   Evidence: PMID 8486162

30. HMR_3364, EC 1.3.3.6
   O2 + palmitoleoyl-CoA -> H2O2 + trans,cis-hexadeca-2,9-dienoyl-CoA  (peroxisome)
   Genes: acox3 or acox1
   Evidence: PMID 1047780, 8973539, 11135616

31. HMR_3365, EC 4.2.1.17
   H2O + trans,cis-hexadeca-2,9-dienoyl-CoA -> (S)-3-hydroxypalmitoleoyl-CoA  (peroxisome)
   Genes: (hadhab or hadhaa) and eci2 and eci1 and ehhadh
   Evidence: PMID 9920399, 10407780, 9568246, 7923814

32. HMR_3367, EC 1.1.1.35, 1.1.1.211
   (S)-3-hydroxypalmitoleoyl-CoA + NAD+ -> 3-oxopalmitoleoyl-CoA + H+ + NADH  (peroxisome)
   Genes: hsd17b4 and ehhadh
   Evidence: PMID 7923814, 8319713, 11427448, 9920399

33. HMR_3368, EC 2.3.1.16
   3-oxopalmitoleoyl-CoA + CoA -> (7Z)-tetradecenoyl-CoA + acetyl-CoA  (peroxisome)
   Genes: myo5b
   Evidence: PMID 7923814, 9920399, 9568246

34. HMR_3369, EC 1.3.3.6
   (7Z)-tetradecenoyl-CoA + O2 -> H2O2 + trans,cis-myristo-2,7-dienoyl-CoA  (peroxisome)
   Genes: acox3 or acox1
   Evidence: PMID 1047780, 8973539, 11135616

35. HMR_3370, EC 4.2.1.17
   H2O + trans,cis-myristo-2,7-dienoyl-CoA -> cis-(3S)-hydroxytetradec-7-enoyl-CoA  (peroxisome)
   Genes: (hadhab or hadhaa) and eci2 and eci1 and ehhadh
   Evidence: PMID 9568246, 7923814, 9920399, 10407780

36. HMR_3372, EC 1.1.1.35, 1.1.1.211
   cis-(3S)-hydroxytetradec-7-enoyl-CoA + NAD+ -> 3-oxomyrist-7-enoyl-CoA + H+ + NADH  (peroxisome)
   Genes: hsd17b4 and ehhadh
   Evidence: PMID 8319713, 11427448, 9920399, 7923814

37. HMR_3373, EC 2.3.1.16
   3-oxomyrist-7-enoyl-CoA + CoA -> (5Z)-dodecenoyl-CoA + acetyl-CoA  (peroxisome)
   Genes: myo5b
   Evidence: PMID 9920399, 9568246, 7923814

38. HMR_3375, EC 5.3.3.8
   (2E)-dodecenoyl-CoA <-> (5Z)-dodecenoyl-CoA  (peroxisome)
   Genes: (hadhab or hadhaa) and eci2 and eci1 and ehhadh

Genes: acox3, acox1, hadhab, hadhaa, eci2, eci1, ehhadh, hsd17b4, myo5b